Peptidyl-diphthamide biosynthesis in Candolleomyces aberdarensis

Class: Protein modification. Proteins placed by automatic annotation (unreviewed entries).

Member: 2-(3-amino-3-carboxypropyl)histidine synthase (EC 2.5.1.108). Genes: EST38_g669 (A0A4Q2DXE3)
  L-histidyl-[translation elongation factor 2] + S-adenosyl-L-methionine = 2-[(3S)-amino-3-carboxypropyl]-L-histidyl-[translation elongation factor 2] + S-methyl-5'-thioadenosine + H(+) [RHEA:36783]
Member: diphthine methyl ester synthase (EC 2.1.1.314). Genes: EST38_g5424 (A0A4Q2DMC5)
  2-[(3S)-amino-3-carboxypropyl]-L-histidyl-[translation elongation factor 2] + 4 S-adenosyl-L-methionine = diphthine methyl ester-[translation elongation factor 2] + 4 S-adenosyl-L-homocysteine + 3 H(+) [RHEA:42652]
Member. Genes: EST38_g4434 (A0A4Q2DPV9)
  2 [3Fe-4S](0)-[protein] + 2 Fe(2+)-[Dph3] + NADH = 2 [4Fe-4S](1+)-[protein] + 2 [Dph3] + NAD(+) + H(+) [RHEA:71239]
  [3Fe-4S](1+)-[protein] + Fe(2+)-[Dph3] = [3Fe-4S](0)-[protein] + Fe(3+)-[Dph3] [RHEA:71235]
Other members. Genes: EST38_g5362 (A0A4Q2DKQ8)
